Organism: Brassica napus
Source: MapMan bin assignment (PLAZA 5.0)

Genes assigned to this bin (3):
- C05p63600
- A09p28600
- A05p43980

MapMan bin: Cell wall organisation > hemicellulose > xyloglucan > modification and degradation > xyloglucan O-acetyltransferase (AXY9)
Identifier: 21.2.1.2.1
Parent bin: Cell wall organisation > hemicellulose > xyloglucan > modification and degradation
